Organism: Cloacibacterium normanense. Proteins placed by automatic annotation (unreviewed entries).

Member: 3-hydroxyacyl-CoA dehydrogenase (EC 1.1.1.35). Genes: BHF72_2565 (A0A1E5UDK4)
  a (3S)-3-hydroxyacyl-CoA + NAD(+) = a 3-oxoacyl-CoA + NADH + H(+) [RHEA:22432]

Pathway: fatty acid beta-oxidation (lipid metabolism) in Cloacibacterium normanense.
